# Stkld1
Organism: Rattus norvegicus (translated from human by orthology)
Evidence: text mining, prediction, high-throughput screens or automatic expansion of pathway diagrams; not curated as such by hand
Identifier: A0A8J8XPK3

Text-mined or predicted regulation:
Transcription factors without a cited paper, each regulates transcription of Stkld1: A0A8I5ZMQ8, Egr1, Esr1, Foxa1, Foxp1, Hnf4a, Mitf, Tfap2c [PAZAR, DoRothEA confidence D]; E2f6 [ENCODE-proximal]